One subsystem of Gut microbiome atlas model msp_1737, a genome-scale metabolic model of Bacteroides stercorirosoris (metagenomic species pangenome msp_1737): 21 reactions.
The model file names no subsystems; reactions are grouped by the subsystem or pathway that their identifiers have in BiGG, VMH, KEGG or MetaCyc, so a group may be only a fragment of its pathway.

reaction | equation | compartment | EC | gene rule | PMID
2-Oxoglutaramate amidohydrolase | H2O + 2-Oxoglutaramate => NH3 + 2-Oxoglutarate | cytosol | 3.5.1.3 | - | -
L-Glutamate:NADP+ oxidoreductase (transaminating) | NADPH + 2-Oxoglutarate + L-Glutamine + H+ => NADP + 2 L-Glutamate | cytosol | 1.4.1.13 | - | -
L-Glutamate:ammonia ligase (ADP-forming) | ATP + NH3 + L-Glutamate => ADP + Phosphate + L-Glutamine + H+ | cytosol | 6.3.1.2 | - | -
L-Glutamine amidohydrolase | H2O + L-Glutamine => NH3 + L-Glutamate | cytosol | 3.5.1.2, 3.5.1.38, 6.3.5.5 | - | -
L-Glutamate 1-carboxy-lyase | L-Glutamate + H+ => CO2 + GABA | cytosol | 4.1.1.15, 4.1.1.19 | - | -
4-Aminobutanoate:2-oxoglutarate aminotransferase | 2-Oxoglutarate + GABA <=> L-Glutamate + 4-Oxobutanoate | cytosol | 2.6.1.19 | - | -
L-Aspartate:2-oxoglutarate aminotransferase | 2-Oxoglutarate + L-Aspartate <=> L-Glutamate + Oxaloacetate | cytosol | 2.6.1.1 | - | -
L-1-Pyrroline-5-carboxylate:NAD+ oxidoreductase | NADH + L-Glutamate + H+ => 2 H2O + NAD + 1-Pyrroline-5-carboxylate | cytosol | 1.5.1.12 | - | -
L-1-Pyrroline-5-carboxylate:NAD+ oxidoreductase | NADPH + L-Glutamate + H+ => 2 H2O + NADP + 1-Pyrroline-5-carboxylate | cytosol | 1.5.1.12 | - | -
L-aspartate:L-glutamine amido-ligase (AMP-forming) | H2O + ATP + L-Aspartate + L-Glutamine => PPi + AMP + L-Glutamate + L-Asparagine | cytosol | 6.3.5.4 | - | -
L-Asparagine amidohydrolase | H2O + L-Asparagine => NH3 + L-Aspartate | cytosol | 3.5.1.1, 3.5.1.38 | - | -
L-Aspartic acid:oxygen oxidoreductase (deaminating) | H2O + O2 + L-Aspartate => NH3 + H2O2 + Oxaloacetate | cytosol | 1.4.3.2, 1.4.3.16 | - | -
L-Aspartate 4-carboxy-lyase | L-Aspartate + H+ => CO2 + L-Alanine | cytosol | 4.1.1.12 | - | -
L-Aspartate:ammonia ligase (AMP-forming) | ATP + NH3 + L-Aspartate => PPi + AMP + L-Asparagine | cytosol | 6.3.1.1 | - | -
L-Aspartate racemase | L-Aspartate <=> D-Aspartate | cytosol | 5.1.1.13 | - | -
L-Citrulline:L-aspartate ligase (AMP-forming) | ATP + L-Aspartate + Citrulline <=> PPi + AMP + L-Argininosuccinate | cytosol | 6.3.4.5 | - | -
N-(L-Argininosuccinate) arginie-lyase | L-Argininosuccinate => L-Arginine + Fumarate | cytosol | 4.3.2.1 | - | -
L-Glutamine:D-fructose-6-phosphate aminotransferase (hexose | L-Glutamine + D-fructose-6-phosphate => L-Glutamate + D-Glucosamine phosphate | cytosol | 2.6.1.16 | - | -
L-Glutamate:NADP+ oxidoreductase (deaminating) | NADPH + NH3 + 2-Oxoglutarate + H+ => H2O + NADP + L-Glutamate | cytosol | 1.4.1.3, 1.4.1.4 | - | -
2-Oxosuccinamate amidohydrolase | H2O + 2-Oxosuccinamate => NH3 + Oxaloacetate | cytosol | 3.5.1.3 | - | -
L-Alanine:NAD+ oxidoreductase (deaminating) | NADH + NH3 + Pyruvate + H+ => H2O + NAD + L-Alanine | cytosol | 1.4.1.1 | - | -

Subsystem: Alanine, aspartate and glutamate metabolism